Organism: Hordeum vulgare subsp. vulgare. Proteins placed by automatic annotation (unreviewed entries).

Sub-pathway: GMP from XMP (L-Gln route)
Step 1 of 1: GMP synthase (glutamine-hydrolyzing) (EC 6.3.5.2). Genes: F2DZL4, LOC123401149 (A0A8I6XXB5)
  XMP + L-glutamine + ATP + H2O = GMP + L-glutamate + AMP + diphosphate + 2 H(+) [RHEA:11680]

Not placed at a step:
Other members. Genes: F2D4K4, F2DDS0

Pathway: GMP biosynthesis (purine metabolism) in Hordeum vulgare subsp. vulgare.
